Pathway: Starch and sucrose metabolism - Dermatobacter hominis
KEGG pathway dhi00500
Organism: Dermatobacter hominis (Prokaryotes > Bacteria > Actinomycetota > Dermatobacter)
Projected from a reference pathway through KEGG orthologs, so not all of it need apply to this organism.
Class: Metabolism > Carbohydrate metabolism

[Trehalose biosynthesis, D-glucose-1P => trehalose (module M00565, partly present)]
1. D-Glucose 1-phosphate => ADP-glucose. Reaction R00948. No gene is listed for this step.
2. ADP-glucose => Amylose. Reaction R02421. No gene is listed for this step.
3. Amylose <=> Starch (R02110, EC 2.4.1.18). Catalysed by 1,4-alpha-glucan branching enzyme: glgB (LH044_06310).
4. Starch => Maltodextrin. Starch + n H2O <=> (n+1) Maltodextrin (R11261, EC 3.2.1.68). Catalysed by isoamylase: glgX (LH044_01015), glgX (LH044_08070).
5. Maltodextrin <=> 1-alpha-D-[(1->4)-alpha-D-Glucosyl](n-1)-alpha-D-glucopyranoside (R01824, EC 5.4.99.15). Catalysed by (1->4)-alpha-D-glucan 1-alpha-D-glucosylmutase: treY (LH044_08065).
6. 1-alpha-D-[(1->4)-alpha-D-Glucosyl](n-1)-alpha-D-glucopyranoside => alpha,alpha-Trehalose. 1-alpha-D-[(1->4)-alpha-D-Glucosyl](n-1)-alpha-D-glucopyranoside + H2O <=> alpha,alpha-Trehalose + Maltodextrin (R11256, EC 3.2.1.141). Catalysed by maltooligosyltrehalose trehalohydrolase: treZ (LH044_08060).

[Further reactions]
  D-Glucose 1-phosphate => UDP-glucose. UTP + D-Glucose 1-phosphate <=> Diphosphate + UDP-glucose (R00289, EC 2.7.7.9). Catalysed by UTP--glucose-1-phosphate uridylyltransferase: galU (LH044_10085).
  Starch => D-Glucose 1-phosphate. Starch + Orthophosphate <=> Amylose + D-Glucose 1-phosphate (R02111, EC 2.4.1.1). Catalysed by glycogen phosphorylase: glgP (LH044_06345); 4-alpha-glucanotransferase: malQ (LH044_00645).
  D-Glucose => D-Glucose 6-phosphate. ATP + D-Glucose <=> ADP + D-Glucose 6-phosphate (R00299, EC 2.7.1.2). Catalysed by glucokinase: LH044_00030, LH044_00135.
  alpha,alpha-Trehalose => D-Glucose + beta-D-Glucose 1-phosphate. alpha,alpha-Trehalose + Orthophosphate <=> D-Glucose + beta-D-Glucose 1-phosphate (R02727, EC 2.4.1.64). Catalysed by alpha,alpha-trehalose phosphorylase: LH044_12460.
  D-Glucose 6-phosphate <=> D-Fructose 6-phosphate (R00771, EC 5.3.1.9). Catalysed by glucose-6-phosphate isomerase: pgi (LH044_18560); glucose/mannose-6-phosphate isomerase: LH044_20095.
  UDP-glucose + D-Glucose 6-phosphate => alpha,alpha'-Trehalose 6-phosphate. UDP-glucose + alpha-D-Glucose 6-phosphate <=> UDP + alpha,alpha'-Trehalose 6-phosphate (R02737, EC 2.4.1.15). Catalysed by trehalose 6-phosphate synthase: LH044_14685.
  alpha,alpha'-Trehalose 6-phosphate => alpha,alpha-Trehalose. alpha,alpha'-Trehalose 6-phosphate + H2O <=> alpha,alpha-Trehalose + Orthophosphate (R02778, EC 3.1.3.12). Catalysed by trehalose 6-phosphate phosphatase: otsB (LH044_14680).
  alpha-Maltose 1-phosphate => Amylose. alpha-Maltose 1-phosphate + Amylose(n) <=> Orthophosphate + Amylose(n+2) (R09994, EC 2.4.99.16). Catalysed by starch synthase (maltosyl-transferring): LH044_06335.
  Cellobiose => D-Glucose. Cellobiose + H2O <=> 2 D-Glucose (R00306, EC 3.2.1.21). Catalysed by beta-glucosidase: LH044_02185, LH044_05435, LH044_15150; beta-glucosidase: LH044_13325, LH044_18465.
  Cellodextrin => Cellobiose + D-Glucose. Cellodextrin + (n-2) H2O <=> (n-2) D-Glucose + Cellobiose (R02887, EC 3.2.1.21). Catalysed by beta-glucosidase: LH044_02185, LH044_05435, LH044_15150; beta-glucosidase: LH044_13325, LH044_18465.
  Starch <=> Dextrin + Maltose (R02112, EC 3.2.1.1). Catalysed by maltose alpha-D-glucosyltransferase / alpha-amylase: treS (LH044_06325).
  Maltose => D-Glucose. Maltose + H2O <=> 2 D-Glucose (R00028, EC 3.2.1.20). Catalysed by alpha-glucosidase: LH044_02565.
  Maltose <=> alpha,alpha-Trehalose (R01557, EC 5.4.99.16). Catalysed by maltose alpha-D-glucosyltransferase / alpha-amylase: treS.
  Maltose => D-Glucose + Amylose. Amylose + n D-Glucose <=> n Maltose (R05196, EC 2.4.1.25). Catalysed by 4-alpha-glucanotransferase: malQ.
  Maltose => alpha-Maltose 1-phosphate. ATP + Maltose <=> ADP + alpha-Maltose 1-phosphate (R09945, EC 2.7.1.175). Catalysed by maltokinase: LH044_06315.
  Maltodextrin => Maltose. Maltodextrin + H2O <=> Maltose (R11262, EC 3.2.1.1). Catalysed by maltose alpha-D-glucosyltransferase / alpha-amylase: treS.
  Sucrose => D-Glucose + D-Fructose. Sucrose + H2O <=> D-Fructose + D-Glucose (R00801, EC 3.2.1.20). Catalysed by alpha-glucosidase: LH044_02565.
  beta-D-Glucoside => D-Glucose. beta-D-Glucoside + H2O <=> D-Glucose + ROH (R03527, EC 3.2.1.21). Catalysed by beta-glucosidase: LH044_02185, LH044_05435, LH044_15150; beta-glucosidase: LH044_13325, LH044_18465.

[Compounds on the reference map, across all species]
UDP-glucose; D-Glucose; D-Fructose 6-phosphate; Sucrose; D-Glucose 6-phosphate; D-Fructose; D-Glucose 1-phosphate; Cellobiose; Maltose; Isomaltose; Starch; Dextran; GDP-glucose; ADP-glucose; CDP-glucose; beta-D-Glucose 1-phosphate; alpha,alpha'-Trehalose 6-phosphate; Amylose; Dextrin; Cellulose; beta-D-Glucoside; 1,3-beta-D-Glucan; Cyclomaltodextrin; alpha,alpha-Trehalose; alpha-D-Glucose 1,6-bisphosphate; Levanbiose; Cellodextrin; Maltodextrin; Sucrose 6'-phosphate; Maltose 6'-phosphate; (2,1-beta-D-Fructosyl)n; 6-Phospho-beta-D-glucosyl-(1,4)-D-glucose; 3-Ketosucrose; Levan; 1-alpha-D-[(1->4)-alpha-D-Glucosyl](n-1)-alpha-D-glucopyranoside; Sucrose 6-phosphate; alpha-Maltose 1-phosphate

[Related pathways]
  Glycolysis / Gluconeogenesis; Amino sugar and nucleotide sugar metabolism
